One subsystem of EMBL GEMs Thermocrinis albus DSM 14484, a genome-scale metabolic model of Thermocrinis albus DSM 14484: 3 reactions and 1 gene.
The model file names no subsystems; reactions are grouped by the subsystem or pathway that their identifiers have in BiGG, VMH, KEGG or MetaCyc, so a group may be only a fragment of its pathway.

- Acetyl-CoA + H2O + 2,3,4,5-Tetrahydrodipicolinate → CoA + N-Acetyl-L-2-amino-6-oxopimelate in the cytosol. L-2,3,4,5-tetrahydrodipicolinate N2-acetyltransferase (EC 2.3.1.89), no gene assigned.
- L-Glutamate + N-Acetyl-L-2-amino-6-oxopimelate ⇌ 2-Oxoglutarate + N6-Acetyl-LL-2,6-diaminoheptanedioate in the cytosol. E N-acetyl-L,L-diaminopimelate aminotransferase (EC 2.6.1.-), encoded by WP_012991318.1.
- H2O + N6-Acetyl-LL-2,6-diaminoheptanedioate ⇌ LL-2,6-Diaminoheptanedioate + Acetate in the cytosol. N-acetyl-L,L-diaminopimelate deacetylase (EC 3.5.1.47), no gene assigned.

Subsystem: Lysine biosynthesis